Polyprenyl Metabolism in Micromonospora krabiensis DSM 45344
Subsystem of EMBL GEMs Micromonospora krabiensis DSM 45344, a genome-scale metabolic model of Micromonospora krabiensis DSM 45344. It holds 4 reactions and 1 gene.
The model file names no subsystems; reactions are grouped by the subsystem or pathway that their identifiers have in BiGG, VMH, KEGG or MetaCyc, so a group may be only a fragment of its pathway.

reaction | equation | compartment | EC | gene rule | PMID
DCPDPS | Farnesyl diphosphate + 7 Isopentenyl diphosphate → 7 Diphosphate + (E,E,E,E,E,E,E,Z,Z) Decaprenyl diphosphate | cytosol | - | - | -
UDPDPS2 | Isopentenyl diphosphate + (E,E,E,E,E,E,E,Z,Z) Decaprenyl diphosphate → Diphosphate + Undecaprenyl diphosphate | cytosol | - | WP_091595990.1 | -
Decaprenyl synthase | Farnesyl diphosphate + 7 Isopentenyl diphosphate → 7 Diphosphate + All trans Decaprenyl diphosphate | cytosol | 2.5.1.91 | - | -
Undecaprenyl-diphosphate synthase | Isopentenyl diphosphate + All trans Decaprenyl diphosphate → Diphosphate + Undecaprenyl diphosphate | cytosol | - | WP_091595990.1 | -